One subsystem of AGORA2 Lachnospiraceae nov ERR2221111, a genome-scale metabolic model of Lachnospiraceae nov ERR2221111, version 2.01: 5 reactions and 10 genes.
Reactions are grouped by the subsystem they have in other AGORA2 strains.

- ADP [cytoplasm] + 4 H+ [extracellular] + phosphate [cytoplasm] -> ATP [cytoplasm] + H2O [cytoplasm] + 3 H+ [cytoplasm]. ATP synthase (four protons for one ATP) (EC 3.6.3.14), encoded by unknown gene and ERR2221111.contigs.RAST.CDS.4488 and ERR2221111.contigs.RAST.CDS.4486 and ERR2221111.contigs.RAST.CDS.4485 and unknown gene and (ERR2221111.contigs.RAST.CDS.2615 or ERR2221111.contigs.RAST.CDS.4489) and unknown genes and ERR2221111.contigs.RAST.CDS.4487.
- Hydrogen [cytoplasm] + 2 H+ [cytoplasm] + Ubiquinone-8 [cytoplasm] -> 2 H+ [extracellular] + Ubiquinol-8 [cytoplasm]. hydrogenase (ubiquinone-8: 2 protons) (EC 1.12.99.6), encoded by unknown gene and ERR2221111.contigs.RAST.CDS.4298 and unknown genes.
- 4.5 H+ [cytoplasm] + NADH [cytoplasm] + Ubiquinone-8 [cytoplasm] -> 3.5 H+ [extracellular] + NAD+ [cytoplasm] + Ubiquinol-8 [cytoplasm]. NADH dehydrogenase (ubiquinone-8 & 3.5 protons) (EC 1.6.5.3), encoded by unknown genes and ERR2221111.contigs.RAST.CDS.4297 and unknown genes.
- 5 H+ + 3 NADH + Nitrite -> 2 H2O + 3 NAD+ + Ammonium in the cytoplasm. nitrite Reductase (NADH) (EC 1.7.1.15), encoded by ERR2221111.contigs.RAST.CDS.1605 or ERR2221111.contigs.RAST.CDS.1606.
- 5 H+ + 3 NADPH + Nitrite -> 2 H2O + 3 NADP+ + Ammonium in the cytoplasm. Nitrite reductase (NADP) (EC 1.7.1.4), encoded by ERR2221111.contigs.RAST.CDS.1605 or ERR2221111.contigs.RAST.CDS.1606.

Genes: ERR2221111.contigs.RAST.CDS.4488, ERR2221111.contigs.RAST.CDS.4486, ERR2221111.contigs.RAST.CDS.4485, ERR2221111.contigs.RAST.CDS.2615, ERR2221111.contigs.RAST.CDS.4489, ERR2221111.contigs.RAST.CDS.4487, ERR2221111.contigs.RAST.CDS.4298, ERR2221111.contigs.RAST.CDS.4297, ERR2221111.contigs.RAST.CDS.1605, ERR2221111.contigs.RAST.CDS.1606

Subsystem: Respiration